One subsystem of Gut microbiome atlas model msp_0509, a genome-scale metabolic model of Evtepia gabavorus (metagenomic species pangenome msp_0509): 3 reactions.
The model file names no subsystems; reactions are grouped by the subsystem or pathway that their identifiers have in BiGG, VMH, KEGG or MetaCyc, so a group may be only a fragment of its pathway.

- Phosphate + H+ + D-fructose-6-phosphate -> H2O + Acetylphosphate + D-Erythrose4-phosphate in the cytosol. D-Fructose-6-phosphate D-erythrose-4-phosphate-lyase (EC 4.1.2.9, 4.1.2.22), no gene assigned.
- D-fructose-6-phosphate + Glyceraldehyde3-phosphate <-> D-Xylulose5-phosphate + D-Erythrose4-phosphate in the cytosol. D-Fructose 6-phosphate:D-glyceraldehyde-3-phosphate glycolaldehyde (EC 2.2.1.1), no gene assigned.
- Sedoheptulose 1,7-bisphosphate <-> Glycerone-phosphate + D-Erythrose4-phosphate in the cytosol. Sedoheptulose 1,7-bisphosphate D-glyceraldehyde-3-phosphate-lyase (EC 4.1.2.13), no gene assigned.

Subsystem: Carbon fixation in photosynthetic organisms